Gut microbiome atlas model msp_1240: Purine metabolism
Organism: unclassified Holdemanella (metagenomic species pangenome msp_1240)
52 reactions.
The model file names no subsystems; reactions are grouped by the subsystem or pathway that their identifiers have in BiGG, VMH, KEGG or MetaCyc, so a group may be only a fragment of its pathway.

reaction | equation | compartment | EC | gene rule | PMID
rxn00062: ATP phosphohydrolase (protein-secreting) | H2O + ATP → ADP + Phosphate + H+ | cytosol | 3.6.1.3, 3.6.1.5, 3.6.1.8, 3.6.1.15, 3.6.3.1, 3.6.3.2, 3.6.3.3, 3.6.3.4, 3.6.3.5, 3.6.3.6, 3.6.3.7, 3.6.3.8, 3.6.3.9, 3.6.3.10, 3.6.3.11, 3.6.3.12, 3.6.3.14, 3.6.3.15, 3.6.3.16, 3.6.3.17, 3.6.3.18, 3.6.3.19, 3.6.3.20, 3.6.3.21, 3.6.3.22, 3.6.3.23, 3.6.3.24, 3.6.3.25, 3.6.3.26, 3.6.3.27, 3.6.3.28, 3.6.3.29, 3.6.3.30, 3.6.3.31, 3.6.3.32, 3.6.3.33, 3.6.3.34, 3.6.3.35, 3.6.3.36, 3.6.3.37, 3.6.3.38, 3.6.3.39, 3.6.3.40, 3.6.3.41, 3.6.3.42, 3.6.3.43, 3.6.3.44, 3.6.3.46, 3.6.3.47, 3.6.3.48, 3.6.3.49, 3.6.3.50, 3.6.3.51, 3.6.3.52, 3.6.3.53, 3.6.4.1, 3.6.4.2, 3.6.4.3, 3.6.4.4, 3.6.4.5, 3.6.4.6, 3.6.4.7, 3.6.4.8, 3.6.4.9, 3.6.4.10, 3.6.4.11, 3.6.1.- | - | -
rxn00097: ATP:AMP phosphotransferase | ATP + AMP ⇌ 2 ADP | cytosol | 2.7.4.3 | - | -
rxn00131: AMP phosphoribohydrolase | H2O + AMP ⇌ ribose-5-phosphate + Adenine | cytosol | 3.2.2.4 | - | -
rxn00139: AMP:pyrophosphate phosphoribosyltransferase | PRPP + Adenine → PPi + AMP | cytosol | 2.4.2.7, 2.4.2.8 | - | -
rxn00926: Adenine aminohydrolase | H2O + H+ + Adenine → NH3 + HYXN | cytosol | 3.5.4.2 | - | -
rxn00836: IMP:pyrophosphate phosphoribosyltransferase | PRPP + HYXN → PPi + IMP | cytosol | 2.4.2.8 | - | -
rxn00831: Inosine 5'-monophosphate phosphohydrolase | H2O + IMP → Phosphate + H+ + Inosine | cytosol | 3.1.3.5, 3.1.3.5 | - | -
rxn01358: inosine:orthophosphate ribosyltransferase | Phosphate + H+ + Inosine ⇌ HYXN + Ribose 1-phosphate | cytosol | 2.4.2.1, 2.4.2.15 | - | -
rxn01297: Xanthine:NAD+ oxidoreductase | H2O + NAD + HYXN ⇌ NADH + H+ + XAN | cytosol | 1.17.1.4, 1.1.1.204 | - | -
rxn01522: xanthine:NAD+ oxidoreductase | H2O + NAD + XAN → NADH + H+ + Urate | cytosol | 1.17.1.4, 1.1.1.204 | - | -
rxn01544: XMP:pyrophosphate phosphoribosyltransferase | PRPP + XAN → PPi + XMP | cytosol | 2.4.2.22, 2.4.2.8 | - | -
rxn00834: IMP:NAD+ oxidoreductase | H2O + NAD + IMP ⇌ NADH + H+ + XMP | cytosol | 1.1.1.205 | - | -
rxn00916: Xanthosine-5'-phosphate:ammonia ligase (AMP-forming) | ATP + NH3 + XMP ⇌ PPi + AMP + H+ + GMP | cytosol | 6.3.4.1, 6.3.5.2 | - | -
rxn00239: ATP:(d)GMP phosphotransferase | ATP + GMP ⇌ ADP + GDP | cytosol | 2.7.4.8 | - | -
rxn00913: Guanosine 5'-monophosphate phosphohydrolase | H2O + GMP → Phosphate + H+ + Guanosine | cytosol | 3.1.3.5, 3.1.3.5 | - | -
rxn01548: guanosine:orthophosphate ribosyltransferase | Phosphate + H+ + Guanosine ⇌ Guanine + Ribose 1-phosphate | cytosol | 2.4.2.1, 2.4.2.15 | - | -
rxn00915: GMP:pyrophosphate phosphoribosyltransferase | PRPP + Guanine → PPi + GMP | cytosol | 2.4.2.7, 2.4.2.8, 2.4.2.22 | - | -
rxn01446: Deoxyguanosine:orthophosphate ribosyltransferase | Phosphate + H+ + Deoxyguanosine ⇌ Guanine + deoxyribose-1-phosphate | cytosol | 2.4.2.1, 2.4.2.4 | - | -
rxn01859: Deoxyadenosine:orthophosphate ribosyltransferase | Phosphate + H+ + Deoxyadenosine ⇌ Adenine + deoxyribose-1-phosphate | cytosol | 2.4.2.1, 2.4.2.4 | - | -
rxn01138: Adenosine:orthophosphate ribosyltransferase | Phosphate + H+ + Adenosine ⇌ Adenine + Ribose 1-phosphate | cytosol | 2.4.2.1 | - | -
rxn01649: Xanthosine:orthophosphate ribosyltransferase | Phosphate + H+ + Xanthosine ⇌ XAN + Ribose 1-phosphate | cytosol | 2.4.2.1 | - | -
rxn01985: Deoxyinosine:orthophosphate ribosyltransferase | Phosphate + H+ + Deoxyinosine ⇌ HYXN + deoxyribose-1-phosphate | cytosol | 2.4.2.1, 2.4.2.4 | - | -
rxn00917: Xanthosine-5'-phosphate:L-glutamine amido-ligase (AMP-forming) | H2O + ATP + L-Glutamine + XMP → PPi + AMP + L-Glutamate + H+ + GMP | cytosol | 6.3.5.2 | - | -
rxn01961: Xanthosine 5'-phosphate phosphohydrolase | H2O + XMP → Phosphate + H+ + Xanthosine | cytosol | 3.1.3.5, 3.1.3.5 | - | -
rxn00832: IMP 1,2-hydrolase (decyclizing) | H2O + IMP ⇌ FAICAR | cytosol | 3.5.4.10 | - | -
rxn00132: Adenosine 5'-monophosphate phosphohydrolase | H2O + AMP → Phosphate + H+ + Adenosine | cytosol | 3.1.3.5, 3.1.3.5 | - | -
rxn00301: Guanosine 5'-triphosphate pyrophosphohydrolase | H2O + GTP → PPi + GMP | cytosol | 3.6.1.8, 3.6.1.19 | - | -
rxn00303: ATP:GTP 3'-pyrophosphotransferase | ATP + GTP → AMP + Guanosine 5'-triphosphate,3'-diphosphate | cytosol | 2.7.6.5 | - | -
rxn00304: GTP:pyruvate O2-phosphotransferase | GDP + Phosphoenolpyruvate → Pyruvate + GTP | cytosol | 2.7.1.40 | - | -
rxn00514: Inosine 5'-triphosphate pyrophosphohydrolase | H2O + ITP → PPi + IMP | cytosol | 3.6.1.8, 3.6.1.19 | - | -
rxn00775: ADPribose ribophosphohydrolase | H2O + ADPribose → AMP + ribose-5-phosphate | cytosol | 3.6.1.13 | - | -
rxn00790: 5-Phosphoribosylamine:pyrophosphate phosphoribosyltransferase | H2O + L-Glutamine + PRPP → PPi + L-Glutamate + 5-Phosphoribosylamine | cytosol | 2.4.2.14 | - | -
rxn02895: 5-Phospho-D-ribosylamine:glycine ligase (ADP-forming) | ATP + Glycine + 5-Phosphoribosylamine → ADP + Phosphate + H+ + GAR | cytosol | 6.3.4.13 | - | -
rxn03004: 10-Formyltetrahydrofolate:5'-phosphoribosylglycinamide | 10-Formyltetrahydrofolate + GAR → H+ + Tetrahydrofolate + N-Formyl-GAR | cytosol | 2.1.2.2 | - | -
rxn03084: 5'-Phosphoribosylformylglycinamide:L-glutamine amido-ligase | H2O + ATP + L-Glutamine + N-Formyl-GAR → ADP + Phosphate + L-Glutamate + H+ + 5'-Phosphoribosylformylglycinamidine | cytosol | 6.3.5.3 | - | -
rxn02937: 2-(Formamido)-N1-(5-phosphoribosyl)acetamidine cyclo-ligase | ATP + 5'-Phosphoribosylformylglycinamidine ⇌ ADP + Phosphate + H+ + AIR | cytosol | 6.3.3.1 | - | -
rxn00800: N6-(1,2-Dicarboxyethyl)AMP AMP-lyase | Adenylosuccinate ⇌ AMP + Fumarate | cytosol | 4.3.2.2 | - | -
rxn03136: 1-(5'-Phosphoribosyl)-5-amino-4-(N-succinocarboxamide)-imidazole | SAICAR ⇌ Fumarate + AICAR | cytosol | 4.3.2.2 | - | -
rxn03137: 10-Formyltetrahydrofolate:5'-phosphoribosyl-5-amino-4- | 10-Formyltetrahydrofolate + AICAR → Tetrahydrofolate + FAICAR | cytosol | 2.1.2.3 | - | -
rxn01962: XTP pyrophosphohydrolase | H2O + XTP → PPi + XMP | cytosol | 3.6.1.19 | - | -
rxn02518: 2'-Deoxyinosine-5'-triphosphate pyrophosphohydrolase | H2O + dITP → PPi + dIMP | cytosol | 3.6.1.19 | - | -
rxn02521: 2',3'-Cyclic AMP 3'-nucleotidohydrolase | H2O + 2',3'-Cyclic AMP → 3'-AMP | cytosol | 3.1.4.16 | - | -
rxn01139: 3'-Adenosine monophosphate phosphohydrolase | H2O + 3'-AMP → Phosphate + H+ + Adenosine | cytosol | 3.1.3.6 | - | -
rxn03039: 1-(5'-Phosphoribosyl)-5-amino-4-imidazolecarboxamide:pyrophosphate | PRPP + 5-Amino-4-imidazolecarboxyamide → PPi + AICAR | cytosol | 2.4.2.7 | - | -
rxn03483: 2',3'-Cyclic GMP 3'-nucleotidohydrolase | H2O + 2',3'-Cyclic GMP → Gp | cytosol | 3.1.4.16 | - | -
rxn01549: Guanosine 3'-phosphate phosphohydrolase | H2O + Gp → Phosphate + H+ + Guanosine | cytosol | 3.1.3.6 | - | -
rxn05234: Ribonucleotide reductase: GTP | GTP + trdrd → H2O + dGTP + trdox | cytosol | 1.17.4.2 | - | -
rxn01351: 2'-Deoxyguanosine 5'-triphosphate pyrophosphohydrolase | H2O + dGTP → PPi + dGMP | cytosol | 3.6.1.19 | - | -
rxn01445: 2'-Deoxyguanosine 5'-monophosphate phosphohydrolase | H2O + dGMP → Phosphate + H+ + Deoxyguanosine | cytosol | 3.1.3.5, 3.1.3.5 | - | -
rxn01352: dGTP triphosphohydrolase | H+ + Deoxyguanosine + Triphosphate → H2O + dGTP | cytosol | 3.1.5.1 | - | -
rxn01509: ATP:(d)GMP phosphotransferase | ATP + dGMP ⇌ ADP + dGDP | cytosol | 2.7.4.12, 2.7.4.8 | - | -
rxn01354: dATP:pyruvate O2-phosphotransferase | Phosphoenolpyruvate + dGDP → Pyruvate + dGTP | cytosol | 2.7.1.40 | - | -